Cysteine and methionine metabolism - Comamonas sp. B21-038
KEGG pathway comb00270
Organism: Comamonas sp. B21-038 (Prokaryotes > Bacteria > Betaproteobacteria > Comamonas)
Genes are placed on KEGG's reference pathway by orthology. The organism may not use every step.
Only part of this genome's gene assignments is listed here.
Class: Metabolism > Amino acid metabolism

Cysteine and methionine are sulfur-containing amino acids. Cysteine is synthesized from serine through different pathways in different organism groups. In bacteria and plants, cysteine is converted from serine (via acetylserine) by transfer of hydrogen sulfide. In animals, methionine-derived homocysteine is used as sulfur source and its condensation product with serine (cystathionine) is converted to cysteine. Cysteine is metabolized to pyruvate in multiple routes. Methionine is an essential amino acid, which animals cannot synthesize. In bacteria and plants, methionine is synthesized from aspartate. S-Adenosylmethionine (SAM), synthesized from methionine and ATP, is a methyl group donor in many important transfer reactions including DNA methylation for regulation of gene expression. SAM may also be used to regenerate methionine in the methionine salvage pathway.

Methionine degradation (module M00035, partly present)
(1) L-Methionine => S-Adenosyl-L-methionine. Orthophosphate + Diphosphate + S-Adenosyl-L-methionine <=> ATP + L-Methionine + H2O (R00177, EC 2.5.1.6). Catalysed by S-adenosylmethionine synthetase: metK (MJ205_00565).
(2) S-Adenosyl-L-methionine => S-Adenosyl-L-homocysteine. Reaction R04858.
(3) S-Adenosyl-L-homocysteine => L-Homocysteine. S-Adenosyl-L-homocysteine + H2O <=> Adenosine + L-Homocysteine (R00192, EC 3.13.2.1). Catalysed by adenosylhomocysteinase: ahcY (MJ205_16740).
(4) L-Serine + L-Homocysteine => L-Cystathionine. Reaction R01290.

Further reactions
- S-Adenosyl-L-methionine => S-Adenosylmethioninamine. S-Adenosyl-L-methionine + H+ <=> S-Adenosylmethioninamine + CO2 (R00178, EC 4.1.1.50). Catalysed by S-adenosylmethionine decarboxylase: speD (MJ205_22740).
- 4-Methylthio-2-oxobutanoic acid => L-Methionine. 4-Methylthio-2-oxobutanoic acid + L-Glutamate <=> L-Methionine + 2-Oxoglutarate (R07396, EC 2.6.1.57). Catalysed by aromatic-amino-acid transaminase: MJ205_07185.
- 4-Phospho-L-aspartate => L-Aspartate 4-semialdehyde. L-Aspartate 4-semialdehyde + Orthophosphate + NADP+ <=> 4-Phospho-L-aspartate + NADPH + H+ (R02291, EC 1.2.1.11). Catalysed by aspartate-semialdehyde dehydrogenase: asd (MJ205_14885).
- L-Cystathionine => L-Homocysteine. L-Cystathionine + H2O <=> L-Homocysteine + Ammonia + Pyruvate (R01286, EC 4.4.1.13). Catalysed by cysteine-S-conjugate beta-lyase: MJ205_12155.
- 2-Oxobutanoate <=> (S)-2-Aminobutanoate. (S)-2-Aminobutanoate + 2-Oxoglutarate <=> 2-Oxobutanoate + L-Glutamate (R10991, EC 2.6.1.42). Catalysed by branched-chain amino acid aminotransferase: MJ205_20675.
- (S)-2-Aminobutanoate => gamma-L-Glutamyl-L-2-aminobutyrate. ATP + L-Glutamate + (S)-2-Aminobutanoate <=> ADP + Orthophosphate + gamma-L-Glutamyl-L-2-aminobutyrate (R10993, EC 6.3.2.2). Catalysed by glutamate---cysteine ligase: gshA (MJ205_04605), gshA (MJ205_22220).
- L-Cysteine <=> Pyruvate. L-Cysteine + H2O <=> Hydrogen sulfide + Pyruvate + Ammonia (R00782, EC 4.4.1.13). Catalysed by cysteine-S-conjugate beta-lyase: MJ205_12155.
- 3-Sulfino-L-alanine => 3-Sulfinylpyruvate. 3-Sulfino-L-alanine + 2-Oxoglutarate <=> 3-Sulfinylpyruvate + L-Glutamate (R02619, EC 2.6.1.1). Catalysed by aspartate aminotransferase: MJ205_04975, MJ205_22380.
- Mercaptopyruvate => Pyruvate. Mercaptopyruvate + Thioredoxin <=> Hydrogen sulfide + Pyruvate + Thioredoxin disulfide (R03105, EC 2.8.1.2). Catalysed by thiosulfate/3-mercaptopyruvate sulfurtransferase: MJ205_04430, MJ205_19790.
- L-Cysteine <=> Mercaptopyruvate. L-Cysteine + 2-Oxoglutarate <=> Mercaptopyruvate + Glutamate (R00896, EC 2.6.1.1). Catalysed by aspartate aminotransferase: MJ205_04975, MJ205_22380.
- L-Cysteate <=> 3-Sulfopyruvate. L-Cysteate + 2-Oxoglutarate <=> 3-Sulfopyruvate + L-Glutamate (R02433, EC 2.6.1.1). Catalysed by aspartate aminotransferase: MJ205_04975, MJ205_22380.
- L-Cystine => Thiocysteine. L-Cystine + H2O <=> Pyruvate + Ammonia + Thiocysteine (R02408, EC 4.4.1.13). Catalysed by cysteine-S-conjugate beta-lyase: MJ205_12155.
- O-Phospho-L-serine <=> 3-Phosphonooxypyruvate. O-Phospho-L-serine + 2-Oxoglutarate <=> 3-Phosphonooxypyruvate + L-Glutamate (R04173, EC 2.6.1.52). Catalysed by phosphoserine aminotransferase: serC (MJ205_04740).
- 3-Phosphonooxypyruvate <=> 3-Phospho-D-glycerate. 3-Phospho-D-glycerate + NAD+ <=> 3-Phosphonooxypyruvate + NADH + H+ (R01513, EC 1.1.1.95). Catalysed by D-3-phosphoglycerate dehydrogenase / 2-oxoglutarate reductase: MJ205_05025, serA (MJ205_21315).
- O-Acetyl-L-serine => S-Sulfo-L-cysteine. O-Acetyl-L-serine + Thiosulfate <=> S-Sulfo-L-cysteine + Acetate (R03132, EC 2.5.1.144). Catalysed by S-sulfo-L-cysteine synthase (O-acetyl-L-serine-dependent): cysM (MJ205_04355).
